One subsystem of Path2Models BMID000000141714, a genome-scale metabolic model of Anoxybacillus flavithermus (strain DSM 21510 / WK1): 2 reactions and 3 genes.
The model assigns no subsystems; reactions are grouped by the KEGG pathway of their KEGG reaction, so a group may be only a fragment of its pathway. Arrows are two-way because the pipeline did not curate directions.

1. 1-hydroxymethylnaphthalene:NAD+ oxidoreductase, EC 1.1.1.1
   H(+) + NADH(2-) + 1-naphthaldehyde <=> (1-naphthyl)methanol + NAD(+)  (intracellular)
   Genes: adhP [Aflv_0338] or AFLV_RS06295 [Aflv_1185] or adhE [Aflv_2814]
   KEGG R06917

2. (2-naphthyl)methanol:NAD+ oxidoreductase, EC 1.1.1.1, 1.1.1.90
   H(+) + NADH(2-) + 2-naphthaldehyde <=> (2-naphthyl)methanol + NAD(+)  (intracellular)
   Genes: adhP [Aflv_0338] or AFLV_RS06295 [Aflv_1185] or adhE [Aflv_2814]
   KEGG R06927

Subsystem: Naphthalene degradation